A KEGG organism pathway
Organism: Rathayibacter iranicus (Prokaryotes > Bacteria > Actinomycetota > Rathayibacter)
Genes are placed on KEGG's reference pathway by orthology. The organism may not use every step.

Reactions:
Dolichyl phosphate D-mannose + [Protein]-L-serine <=> Dolichyl phosphate + G13027 (R07620, EC 2.4.1.109). Catalysed by dolichyl-phosphate-mannose-protein mannosyltransferase: C7V51_00330.

The pathway described above: Other types of O-glycan biosynthesis - Rathayibacter iranicus
KEGG pathway ria00514
Class: Metabolism > Glycan biosynthesis and metabolism

O-linked glycosylation is the attachment of monosaccharides to the hydroxyl groups of amino acids, mostly serine and threonine, and is found in eukaryotes, archaea and bacteria. O-glycans exhibit diverse types of modifications where the innermost monosaccharide is N-acetylgalactosamine (map00512), mannose in mammals (map00515), and others (this map) including N-acetylglucosamine, fucose, glucose, galactose, mannose in yeast and arabinose in plants.
